EMBL GEMs Paenibacillus terrigena DSM 21567: 4 hydroxyphenylacetate catabolism
Organism: Paenibacillus terrigena DSM 21567
5 reactions and 3 genes.
The model file names no subsystems; reactions are grouped by the subsystem or pathway that their identifiers have in BiGG, VMH, KEGG or MetaCyc, so a group may be only a fragment of its pathway.

1. 3 4 dihydroxyphenylacetate 2 3 dioxygenase, EC 1.13.11.15
   O2 + 3-4-Dihydroxyphenylacetate => H+ + 2-Hydroxy-5-carboxymethylmuconate-Semialdehyde  (cytosol)

2. 4 carboxy 2 hydroxymuconate 6 semialdehyde dehydrogenase, EC 1.2.1.60
   H2O + Nicotinamide adenine dinucleotide + 2-Hydroxy-5-carboxymethylmuconate-Semialdehyde => 2 H+ + Nicotinamide adenine dinucleotide - reduced + 5-Carboxymethyl-2-hydroxymuconate  (cytosol)
   Genes: WP_018758912.1

3. 5 carboxy 2 oxohept 3 enedioate decarboxylation
   H+ + 5-Carboxy-2-oxohept-3-enedioate => CO2 + 2-Hydroxyhepta-2-4-dienedioate  (cytosol)
   Genes: WP_018756851.1 or WP_018759566.1

4. 2hh24dd hydratase
   H2O + 2-Hydroxyhepta-2-4-dienedioate => 4-Hydroxy-2-ketopimelate  (cytosol)

5. 4h2kpi Lyase, EC 4.1.2.52
   4-Hydroxy-2-ketopimelate => Pyruvate + Succinic semialdehyde  (cytosol)